# CD14
Organism: Bos taurus
Protein name: Monocyte differentiation antigen CD14

Ligands in cell-cell communication lists:
- FSTL1 (Follistatin-related protein 1): listed by ConnectomeDB2025; inferred from the human pair; PMID 22265692
- S100A9 (Protein S100-A9): listed by ConnectomeDB2025; inferred from the human pair; PMID 27228163